Path2Models BMID000000141343: Ethylbenzene degradation
Organism: Delftia sp. (strain Cs1-4)
2 reactions and 3 genes.
The model assigns no subsystems; reactions are grouped by the KEGG pathway of their KEGG reaction, so a group may be only a fragment of its pathway. Arrows are two-way because the pipeline did not curate directions.

reaction | equation | compartment | EC | gene rule | PMID
MNXR59866_i: R05506 | CoA + 3-oxo-3-phenylpropionyl-CoA <=> acetyl-CoA(4-) + benzoyl-CoA | intracellular | 2.3.1.-, 2.3.1.16 | DelCs14_5173 | -
MNXR16109_i: R05440 | H(+) + NADH(2-) + ethylbenzene + dioxygen <=> cis-1,2-dihydro-3-ethylcatechol + NAD(+) | intracellular | 1.14.12.- | DelCs14_1740 or DelCs14_4306 | -

Genes: DelCs14_5173, DelCs14_1740, DelCs14_4306